Guanine degradation in Pleomassaria siparia CBS 279.74

Class: Purine metabolism. Proteins placed by automatic annotation (unreviewed entries).

Sub-pathway: xanthine from guanine
Step 1 of 1: guanine deaminase (EC 3.5.4.3). Genes: K504DRAFT_194295 (A0A6G1KHM0)
  guanine + H2O + H(+) = xanthine + NH4(+) [RHEA:14665]
